Folate biosynthesis in Egibacter rhizosphaerae EGI 80759

Genome GCF_004322855.1 (Actinomycetota); 7 of 9 orthologous groups present.

- FolE, GTP cyclohydrolase I (COG0302; EC 3.5.4.16): ER308_RS06795 (WP_131154274.1, 231 aa)
- NIF3, GTP cyclohydrolase II (COG0327; EC 3.5.4.16): ER308_RS00890 (WP_131153265.1, 397 aa)
- FolB, Dihydroneopterin aldolase (COG1539; EC 4.1.2.25): ER308_RS06785 (WP_131154273.1, 125 aa)
- FolK, 7,8-dihydro-6-hydroxymethylpterin-pyrophosphokinase (COG0801; EC 2.7.6.3): ER308_RS06780 (WP_205745947.1, 186 aa)
- FolP, Dihydropteroate synthase (COG0294; EC 2.5.1.15): ER308_RS06790 (WP_240732000.1, 379 aa), ER308_RS17555 (WP_131156189.1, 287 aa)
- FolC, Folylpolyglutamate synthase/Dihydrofolate synthase (COG0285; EC 6.3.2.12;EC 6.3.2.17): ER308_RS03225 (WP_131153664.1, 510 aa), ER308_RS06625 (WP_131154244.1, 464 aa)
- FolA, Dihydrofolate reductase (COG0262; EC 1.5.1.3): ER308_RS04075 (WP_131153802.1, 179 aa), ER308_RS04280 (WP_131153832.1, 206 aa), ER308_RS09015 (WP_131154674.1, 188 aa), ER308_RS09740 (WP_165491962.1, 130 aa), ER308_RS10135 (WP_131154878.1, 216 aa), ER308_RS10520 (WP_276319881.1, 187 aa), ER308_RS10675 (WP_131154975.1, 179 aa), ER308_RS11510 (WP_131155123.1, 214 aa), ER308_RS11545 (WP_131155130.1, 190 aa), ER308_RS12025 (WP_131155219.1, 188 aa)
Not found in this genome: FolE2 (COG1469), PhoA (COG1785)
